A KEGG organism pathway
Organism: Chryseobacterium camelliae (Prokaryotes > Bacteria > Bacteroidota > Chryseobacterium)
Genes are placed on KEGG's reference pathway by orthology. The organism may not use every step.

## Reactions
- di-trans,poly-cis-Undecaprenyl diphosphate => di-trans,poly-cis-Undecaprenyl phosphate. di-trans,poly-cis-Undecaprenyl diphosphate + H2O <=> di-trans,poly-cis-Undecaprenyl phosphate + Orthophosphate (R05627, EC 3.6.1.27). Catalysed by undecaprenyl-diphosphatase: PFY12_15360; undecaprenyl-diphosphatase: PFY12_00340.
- UDP-N-acetyl-D-glucosamine + di-trans,poly-cis-Undecaprenyl phosphate => N-Acetyl-alpha-D-glucosaminyl-diphospho-ditrans,octacis-undecaprenol. UDP-N-acetyl-D-glucosamine + di-trans,poly-cis-Undecaprenyl phosphate <=> N-Acetyl-alpha-D-glucosaminyl-diphospho-ditrans,octacis-undecaprenol + UMP (R12859, EC 2.7.8.33). Catalysed by UDP-GlcNAc:undecaprenyl-phosphate/decaprenyl-phosphate GlcNAc-1-phosphate transferase: PFY12_07980.

This pathway is Teichoic acid biosynthesis - Chryseobacterium camelliae.
KEGG pathway ccab00552
Class: Metabolism > Glycan biosynthesis and metabolism

Teichoic acids (TAs) are a class of cell surface glycopolymers found in the cell wall of Gram-positive bacteria. They are anionic polymers consisting of glycerol phosphate (GroP) or ribitol phosphate (RboP) repeat units linked by phosphodiester bonds. There are two types of teichoic acids: wall teichoic acid (WTA), which is attached to peptidoglycan by a disaccharide linkage unit, and lipoteichoic acid (LTA), which is attached to the plasma membrane by the Glc-DAG anchor. The repat units of both WTA and LTA may further be modified by glycosyl residues and/or D-alanine esters, generating structural variations.
